# Cytoskeleton organisation > microtubular network > microtubule dynamics > microtubule-stabilizing factor (WDL)

Organism: Vanilla planifolia
Source: MapMan bin assignment (PLAZA 5.0)

Genes assigned to this bin (6):
- HPP92_024859
- HPP92_011042
- HPP92_007978
- HPP92_004874
- HPP92_016638
- HPP92_016657

Identifier: 20.1.5.2
Parent bin: Cytoskeleton organisation > microtubular network > microtubule dynamics
